Organism: Homo sapiens

Predicted complexes listed under this subunit:
1. [this subunit], TMEM97 [hu.MAP]
2. TCAF2, [this subunit], MADCAM1, TMEM97 [hu.MAP2]
3. [this subunit], PLPP3, PLPP2, ZACN, PLPPR3, PLPPR1, EDEM1 [hu.MAP2]

Subunit: STXBP3